Organism: Marinobacter guineae. Proteins placed by automatic annotation (unreviewed entries).

Member: diacylglycerol O-acyltransferase (EC 2.3.1.20). Genes: CLH62_10510 (A0A2G1VDF6), CLH62_13965 (A0A2G1VFL1), CLH62_06720 (A0A2G1VKZ0), CLH62_08015 (A0A2G1VL50)
  an acyl-CoA + a 1,2-diacyl-sn-glycerol = a triacyl-sn-glycerol + CoA [RHEA:10868]

Pathway: triacylglycerol biosynthesis (glycerolipid metabolism) in Marinobacter guineae.
